Fructose and mannose metabolism in Bacillus sonorensis L12
Subsystem of AGORA2 Bacillus sonorensis L12, a genome-scale metabolic model of Bacillus sonorensis L12, version 2.01. It holds 15 reactions and 20 genes.

- ATP + L-fucose => ADP + L-Fucose 1-phosphate + H+ in the cytosol. Fucokinase (EC 2.7.1.52), encoded by g.31657.CDS.2413 or g.31657.CDS.3588. MetaNetX MNXR99595.
- D-Mannitol 1-phosphate + NAD+ <=> D-Fructose 6-phosphate + H+ + NADH in the cytosol. mannitol-1-phosphate 5-dehydrogenase (EC 1.1.1.17), encoded by g.31657.CDS.3199 or g.31657.CDS.3199. MetaNetX MNXR83262.
- D-Mannose 6-phosphate <=> D-Fructose 6-phosphate in the cytosol. Mannose-6-Phosphate Isomerase (EC 5.3.1.8), encoded by g.31657.CDS.2935 or g.31657.CDS.1486. KEGG R01819; MetaNetX MNXR101382.
- NAD+ + D-Sorbitol 6-phosphate <=> D-Fructose 6-phosphate + H+ + NADH in the cytosol. sorbitol-6-phosphate dehydrogenase (EC 1.1.1.140), encoded by g.31657.CDS.3291 or g.31657.CDS.3291. MetaNetX MNXR84172.
- D-Fructose 6-phosphate + UTP => D-Fructose 1,6-bisphosphate + H+ + UDP in the cytosol. UTP:D-Fructose-6-Phosphate 1-Phosphotransferase, encoded by g.31657.CDS.4821 or g.31657.CDS.4702. MetaNetX MNXR105312.
- D-Mannose 1-phosphate <=> D-Mannose 6-phosphate in the cytosol. Phosphomannomutase (EC 5.4.2.8), encoded by g.31657.CDS.815. Rhea 11143; KEGG R01818; MetaNetX MNXR101729.
- L-Rhamnose <=> L-Rhamnulose in the cytosol. L-rhamnose isomerase (EC 5.3.1.14), encoded by (g.31657.CDS.3884 or g.31657.CDS.1061) or (g.31657.CDS.3884 or g.31657.CDS.1061). MetaNetX MNXR4630.
- ATP + L-Rhamnulose => ADP + H+ + L-Rhamnulose 1-phosphate in the cytosol. rhamnulokinase (EC 2.7.1.5), encoded by g.31657.CDS.1700 or g.31657.CDS.2965. MetaNetX MNXR4631.
- L-Rhamnulose 1-phosphate <=> Dihydroxyacetone phosphate + (S)-lactaldehyde in the cytosol. Rhamnulose-1-phosphate aldolase (EC 4.1.2.19), encoded by g.31657.CDS.1318. MetaNetX MNXR84117.
- D-Fructose 1-phosphate <=> Dihydroxyacetone phosphate + D-Glyceraldehyde in the cytosol. D-Fructose 1-Phosphate D-Glyceraldehyde-3-Phosphate-Lyase (EC 4.1.2.13), encoded by g.31657.CDS.3163. Rhea 30854; KEGG R02568; MetaNetX MNXR99460.
- ATP + D-Glyceraldehyde => ADP + Glyceraldehyde 3-phosphate + H+ in the cytosol. Triokinase (EC 2.7.1.28), encoded by g.31657.CDS.4204. KEGG R01059; MetaNetX MNXR104940.
- NAD+ + D-glucitol => D-Fructose + H+ + NADH in the cytosol. D-Sorbitol Dehydrogenase (D-Fructose Producing) (EC 1.1.1.14, 1.1.1.15), encoded by g.31657.CDS.2910. KEGG R00875; MetaNetX MNXR104283.
- ATP + D-Fructose => ADP + D-Fructose 6-phosphate + H+ in the cytosol. Hexokinase (D-Fructose:ATP) (EC 2.7.1.1, 2.7.1.4), no gene assigned. KEGG R00867; MetaNetX MNXR100614.
- ATP + D-Fructose => ADP + D-Fructose 1-phosphate + H+ in the cytosol. Ketohexokinase (EC 2.7.1.3), encoded by g.31657.CDS.810. Rhea 18148; KEGG R00866; MetaNetX MNXR100936.
- D-glucose <=> D-Fructose in the cytosol. xylose isomerase (EC 5.3.1.5), encoded by g.31657.CDS.3351 or g.31657.CDS.3832. MetaNetX MNXR93649.

Genes: g.31657.CDS.3163, g.31657.CDS.2413, g.31657.CDS.3588, g.31657.CDS.810, g.31657.CDS.3199, g.31657.CDS.2935, g.31657.CDS.1486, g.31657.CDS.815, g.31657.CDS.3884, g.31657.CDS.1061, g.31657.CDS.1700, g.31657.CDS.2965, g.31657.CDS.1318, g.31657.CDS.2910, g.31657.CDS.3291, g.31657.CDS.4204, g.31657.CDS.3351, g.31657.CDS.3832, g.31657.CDS.4821, g.31657.CDS.4702